CMP-3-deoxy-D-manno-octulosonate biosynthesis in Usitatibacter palustris

Class: Nucleotide-sugar biosynthesis. Proteins placed by automatic annotation (unreviewed entries).

Sub-pathway: CMP-3-deoxy-D-manno-octulosonate from 3-deoxy-D-manno-octulosonate and CTP
Step 1 of 1: 3-deoxy-manno-octulosonate cytidylyltransferase (EC 2.7.7.38). Genes: kdsB (DSM104440_02805, A0A6M4HDB4)
  3-deoxy-alpha-D-manno-oct-2-ulosonate + CTP = CMP-3-deoxy-beta-D-manno-octulosonate + diphosphate [RHEA:23448]
